Regulon: LOC103873940 targets (part 1 of 2)
Species: Brassica rapa
Database: PlantRegMap
Product: ethylene-responsive transcription factor ERF057
Method: promoter motif matches that lie in conserved elements or pass the FunTFBS conservation filter

Targets with a functional binding site (FunTFBS) (673):
LOC103827515 LOC103827600 LOC103827656 LOC103827676 LOC103827735 LOC103827747 LOC103827837 LOC103827924 LOC103828393 LOC103828424 LOC103828498 LOC103828733 LOC103828829 LOC103828930 LOC103829119 LOC103829232 LOC103829453 LOC103829527 LOC103829530 LOC103829671 LOC103829691 LOC103829770 LOC103829790 LOC103829952 LOC103829958
LOC103830049 LOC103830124 LOC103830295 LOC103830331 LOC103830343 LOC103830397 LOC103830438 LOC103830444 LOC103830476 LOC103830478 LOC103830723 LOC103830773 LOC103830800 LOC103830938 LOC103831007 LOC103831053 LOC103831287 LOC103831316 LOC103831424 LOC103831453 LOC103831460 LOC103831530 LOC103831542 LOC103831544 LOC103831562
LOC103831860 LOC103831867 LOC103831868 LOC103831899 LOC103831909 LOC103831911 LOC103832065 LOC103832066 LOC103832115 LOC103832170 LOC103832177 LOC103832258 LOC103832455 LOC103832579 LOC103832595 LOC103832626 LOC103832835 LOC103832949 LOC103833339 LOC103833503 LOC103833578 LOC103833739 LOC103833891 LOC103834047 LOC103834105
LOC103834426 LOC103834441 LOC103834476 LOC103834625 LOC103834778 LOC103834858 LOC103834876 LOC103835171 LOC103835172 LOC103835201 LOC103835203 LOC103835220 LOC103835256 LOC103835303 LOC103835304 LOC103835351 LOC103835372 LOC103835398 LOC103835742 LOC103835821 LOC103835935 LOC103835965 LOC103836140 LOC103836190 LOC103836204
LOC103836441 LOC103836455 LOC103836669 LOC103836844 LOC103836864 LOC103836876 LOC103836952 LOC103836953 LOC103837111 LOC103837187 LOC103837217 LOC103837231 LOC103837238 LOC103837310 LOC103837476 LOC103837477 LOC103837509 LOC103837525 LOC103837540 LOC103837569 LOC103837571 LOC103837596 LOC103837717 LOC103837736 LOC103837741
LOC103837787 LOC103838116 LOC103838203 LOC103838652 LOC103838659 LOC103838726 LOC103838854 LOC103839021 LOC103839075 LOC103839260 LOC103839325 LOC103839501 LOC103839660 LOC103839804 LOC103840013 LOC103840033 LOC103840238 LOC103840391 LOC103840392 LOC103840431 LOC103840443 LOC103840575 LOC103840580 LOC103840737 LOC103840811
LOC103840845 LOC103840891 LOC103840970 LOC103841026 LOC103841148 LOC103841194 LOC103841216 LOC103841294 LOC103841308 LOC103841319 LOC103841396 LOC103841412 LOC103841421 LOC103841426 LOC103841511 LOC103841554 LOC103841582 LOC103841587 LOC103841661 LOC103841707 LOC103841739 LOC103841818 LOC103841921 LOC103841998 LOC103842045
LOC103842065 LOC103842090 LOC103842199 LOC103842207 LOC103842224 LOC103842244 LOC103842253 LOC103842306 LOC103842361 LOC103842429 LOC103842441 LOC103842454 LOC103842455 LOC103842588 LOC103842616 LOC103842689 LOC103842690 LOC103842730 LOC103842785 LOC103842855 LOC103842879 LOC103843027 LOC103843028 LOC103843172 LOC103843220
LOC103843274 LOC103843275 LOC103843505 LOC103843518 LOC103843519 LOC103843633 LOC103843738 LOC103843890 LOC103844062 LOC103844063 LOC103844070 LOC103844149 LOC103844196 LOC103844198 LOC103844310 LOC103844332 LOC103844447 LOC103844465 LOC103844558 LOC103844603 LOC103844868 LOC103845001 LOC103845015 LOC103845047 LOC103845049
LOC103845099 LOC103845117 LOC103845241 LOC103845271 LOC103845297 LOC103845327 LOC103845395 LOC103845414 LOC103845546 LOC103845615 LOC103845657 LOC103845807 LOC103845891 LOC103846034 LOC103846098 LOC103846149 LOC103846211 LOC103846293 LOC103846389 LOC103846430 LOC103846535 LOC103846626 LOC103846694 LOC103846786 LOC103846843
LOC103846844 LOC103846909 LOC103847087 LOC103847113 LOC103847205 LOC103847325 LOC103847331 LOC103847419 LOC103847452 LOC103847508 LOC103847555 LOC103847593 LOC103847598 LOC103847895 LOC103847906 LOC103847962 LOC103847980 LOC103848033 LOC103848180 LOC103848425 LOC103848569 LOC103848598 LOC103848777 LOC103848893 LOC103848947
LOC103849197 LOC103849206 LOC103849243 LOC103849253 LOC103849290 LOC103849537 LOC103849564 LOC103849665 LOC103849673 LOC103849775 LOC103849859 LOC103849863 LOC103850015 LOC103850047 LOC103850078 LOC103850178 LOC103850255 LOC103850369 LOC103850425 LOC103850513 LOC103850545 LOC103850586 LOC103850620 LOC103850653 LOC103851047
LOC103851066 LOC103851216 LOC103851268 LOC103851269 LOC103851300 LOC103851319 LOC103851388 LOC103851414 LOC103851431 LOC103851434 LOC103851486 LOC103851531 LOC103851554 LOC103851555 LOC103851636 LOC103851721 LOC103851724 LOC103851725 LOC103851782 LOC103851882 LOC103851973 LOC103852010 LOC103852014 LOC103852343 LOC103852348
LOC103852375 LOC103852551 LOC103852672 LOC103852743 LOC103852780 LOC103852869 LOC103852907 LOC103852909 LOC103853005 LOC103853018 LOC103853121 LOC103853221 LOC103853382 LOC103853557 LOC103853641 LOC103853829 LOC103853831 LOC103853956 LOC103853973 LOC103853997 LOC103854137 LOC103854148 LOC103854266 LOC103854344 LOC103854406
LOC103854427 LOC103854459 LOC103854463 LOC103854464 LOC103854496 LOC103854512 LOC103854519 LOC103854624 LOC103854661 LOC103855068 LOC103855090 LOC103855163 LOC103855172 LOC103855198 LOC103855217 LOC103855296 LOC103855455 LOC103855458 LOC103855574 LOC103855634 LOC103855651 LOC103855654 LOC103855656 LOC103855686 LOC103855721
LOC103855877 LOC103855911 LOC103855962 LOC103855991 LOC103856126 LOC103856218 LOC103856361 LOC103856362 LOC103856606 LOC103856609 LOC103856694 LOC103856952 LOC103857054 LOC103857128 LOC103857242 LOC103857258 LOC103857342 LOC103857678 LOC103857739 LOC103857775 LOC103858052 LOC103858107 LOC103858297 LOC103858385 LOC103858486
LOC103858739 LOC103859040 LOC103859044 LOC103859047 LOC103859078 LOC103859167 LOC103859184 LOC103859262 LOC103859263 LOC103859322 LOC103859331 LOC103859358 LOC103859404 LOC103859414 LOC103859570 LOC103859624 LOC103859633 LOC103859687 LOC103859688 LOC103859759 LOC103859761 LOC103859765 LOC103859787 LOC103859825 LOC103859886
LOC103859887 LOC103860084 LOC103860142 LOC103860166 LOC103860178 LOC103860430 LOC103860443 LOC103860458 LOC103860642 LOC103860646 LOC103860764 LOC103860803 LOC103860932 LOC103861056 LOC103861085 LOC103861112 LOC103861118 LOC103861149 LOC103861247 LOC103861350 LOC103861499 LOC103861535 LOC103861569 LOC103861619 LOC103861668
LOC103861751 LOC103861949 LOC103862018 LOC103862122 LOC103862123 LOC103862233 LOC103862272 LOC103862336 LOC103862431 LOC103862497 LOC103862582 LOC103862788 LOC103862789 LOC103862879 LOC103862969 LOC103862997 LOC103863020 LOC103863195 LOC103863223 LOC103863277 LOC103863298 LOC103863359 LOC103863604 LOC103863651 LOC103863807
LOC103863808 LOC103863970 LOC103864141 LOC103864187 LOC103864270 LOC103864305 LOC103864319 LOC103864688 LOC103864740 LOC103864743 LOC103864842 LOC103865019 LOC103865160 LOC103865340 LOC103865496 LOC103865527 LOC103865559 LOC103865617 LOC103865677 LOC103865728 LOC103866031 LOC103866049 LOC103866088 LOC103866117 LOC103866118
LOC103866152 LOC103866186 LOC103866285 LOC103866311 LOC103866359 LOC103866383 LOC103866388 LOC103866432 LOC103866454 LOC103866504 LOC103866539 LOC103866607 LOC103866623 LOC103866700 LOC103866713 LOC103866828 LOC103866961 LOC103866997 LOC103867082 LOC103867130 LOC103867175 LOC103867212 LOC103867229 LOC103867324 LOC103867571
LOC103867594 LOC103867596 LOC103867715 LOC103867948 LOC103868046 LOC103868195 LOC103868220 LOC103868491 LOC103868496 LOC103868521 LOC103868525 LOC103868560 LOC103868617 LOC103868701 LOC103868731 LOC103868756 LOC103868849 LOC103868865 LOC103868872 LOC103868911 LOC103868920 LOC103868969 LOC103869042 LOC103869093 LOC103869103
LOC103869200 LOC103869265 LOC103869664 LOC103869709 LOC103869740 LOC103869796 LOC103869836 LOC103869882 LOC103869884 LOC103870083 LOC103870088 LOC103870116 LOC103870171 LOC103870264 LOC103870298 LOC103870307 LOC103870346 LOC103870376 LOC103870442 LOC103870443 LOC103870457 LOC103870491 LOC103870511 LOC103870527 LOC103870544
LOC103870596 LOC103870682 LOC103870739 LOC103870778 LOC103870862 LOC103870893 LOC103870894 LOC103870895 LOC103870942 LOC103871001 LOC103871010 LOC103871012 LOC103871053 LOC103871139 LOC103871190 LOC103871291 LOC103871418 LOC103871481 LOC103871539 LOC103871569 LOC103871730 LOC103871858 LOC103871885 LOC103871886 LOC103871921
LOC103871998 LOC103872031 LOC103872090 LOC103872129 LOC103872264 LOC103872275 LOC103872287 LOC103872500 LOC103872518 LOC103872567 LOC103872590 LOC103872613 LOC103872740 LOC103872752 LOC103872970 LOC103873001 LOC103873002 LOC103873049 LOC103873083 LOC103873196 LOC103873201 LOC103873237 LOC103873248 LOC103873253 LOC103873320
LOC103873509 LOC103873522 LOC103873563 LOC103873700 LOC103873726 LOC103873833 LOC103873870 LOC103873977 LOC103874045 LOC103874071 LOC103874132 LOC103874134 LOC103874316 LOC103874350 LOC103874363 LOC103874402 LOC103874455 LOC103874470 LOC103874510 LOC103874572 LOC103874578 LOC103874630 LOC103874631 LOC103874699 LOC103874743
LOC103874794 LOC103874819 LOC103874901 LOC103874902 LOC103874930 LOC103874938 LOC103874985 LOC103875084 LOC103875226 LOC103875230 LOC103875414 LOC103875451 LOC103875460 TRNAC-GCA TRNAG-GCC TRNAK-UUU TRNAL-UAG TRNAM-CAU TRNAN-GUU TRNAR-ACG TRNAS-CGA TRNAV-AAC TRNAW-CCA

Targets with a motif in a conserved element (1674):
LOC103870506, LOC103836440, LOC103838606, LOC103830817, LOC103855617, LOC103832928, LOC103845003, LOC103873281, LOC103855789, TRNAS-GCU, LOC103831978, LOC103837503, LOC103843266, LOC103835598, LOC103838936, LOC103832610, LOC103858540, LOC103832884, LOC103839198, LOC103842508, LOC103841060, LOC103870808, LOC103859987, LOC103874988, LOC103844415,
TRNAS-AGA, LOC103830312, LOC103841159, LOC103828995, LOC103851208, LOC103834093, LOC103842175, LOC103851318, LOC103851194, LOC103842867, LOC103871922, LOC103832088, LOC103871347, TRNAR-UCG, LOC103831134, LOC103871750, LOC103841248, LOC103842092, LOC103836045, LOC103858446, LOC103852360, LOC103859419, LOC103855214, LOC103843811, LOC103872124,
LOC103862094, LOC103858432, LOC103836910, LOC103831699, LOC103853367, LOC103865917, LOC103830770, LOC103833979, LOC103857243, LOC103849728, LOC103857478, LOC103870207, LOC103850158, LOC103860999, LOC103852060, LOC103860462, LOC103851133, LOC103828558, LOC103830178, LOC103856545, LOC103862226, LOC103838297, LOC103847133, LOC103843591, LOC103837667,
LOC103839176, LOC103872745, LOC103847417, TRNAP-UGG, LOC103839194, LOC103870829, LOC103870185, LOC103845224, LOC103828023, LOC103864160, LOC103830261, LOC103836086, LOC103837602, LOC103866410, LOC103827598, LOC103847139, LOC103853859, LOC103829517, LOC103828434, LOC103834507, LOC103857489, LOC103860748, LOC103859125, LOC103873839, LOC103842178,
LOC103860926, LOC103841507, LOC103830755, LOC103847362, LOC103859287, LOC103855984, LOC103846822, LOC103835104, LOC103842129, LOC103872656, LOC103848811, LOC103865457, LOC103843672, LOC103855039, LOC103837076, LOC103864015, LOC103855275, LOC103846385, LOC103870468, LOC103831698, LOC103864139, LOC103846374, LOC103837216, LOC103833745, LOC103854978,
LOC103853955, LOC103832972, LOC103845084, LOC103853097, LOC103858343, LOC103830395, LOC103872895, LOC103874464, LOC103828105, LOC103873224, LOC103858112, LOC103828188, LOC103871838, LOC103863423, LOC103848907, LOC103844776, LOC103840717, LOC103843541, LOC103867182, LOC103864291, LOC103836718, LOC103838776, LOC103865165, LOC103870742, LOC103865484,
LOC103859254, LOC103829960, LOC103864253, LOC103830738, LOC103835413, LOC103871282, LOC103866306, LOC103858501, LOC103832557, LOC103851673, LOC103847558, LOC103866360, LOC103854481, LOC103828093, LOC103833190, LOC103856556, LOC103842715, LOC103870345, LOC103839144, LOC103848511, LOC103870842, LOC103843752, LOC103868500, LOC103835831, LOC103827543,
LOC103836416, LOC103855880, LOC103836137, LOC103870102, LOC103835057, LOC103864013, LOC103839903, LOC103840010, LOC103871591, LOC103868409, LOC103836284, LOC103875164, LOC103856801, LOC103864223, LOC103842584, LOC103841977, LOC103859293, LOC103832970, LOC103863428, LOC103848273, LOC103843771, LOC103860037, LOC103857659, LOC103850602, LOC103870533,
LOC103875346, LOC103847442, LOC103832310, LOC103873014, LOC103873863, LOC103841808, LOC103849740, LOC103873861, LOC103849710, TRNAE-UUC, LOC103829085, TRNAA-UGC, LOC103827950, LOC103838394, LOC103836907, LOC103839051, LOC103857890, LOC103858135, LOC103828547, LOC103831979, LOC103831463, LOC103848861, LOC103870525, LOC103856493, LOC103863944,
LOC103843753, LOC103872306, LOC103852968, LOC103866103, LOC103872403, LOC103844014, LOC103845449, LOC103850708, LOC103850415, LOC103851385, LOC103870600, LOC103843775, LOC103846520, LOC103852481, LOC103855867, LOC103840945, LOC103842471, LOC103872336, LOC103857670, LOC103834139, LOC103832876, LOC103856991, LOC103846514, LOC103872938, LOC103844232,
LOC103836565, LOC103861294, LOC103851137, LOC103834407, LOC103871526, LOC103841699, LOC103871351, LOC103855882, LOC103872088, LOC103872468, LOC103844080, LOC103840487, LOC103874210, LOC103829063, LOC103849864, LOC103850935, LOC103833187, LOC103868757, LOC103845712, LOC103839762, LOC103854005, LOC103870835, LOC103842098, LOC103865438, LOC103829151,
LOC103859752, LOC103855836, LOC103846377, LOC103861625, LOC103866399, LOC103871408, LOC103865611, LOC103861040, LOC103860706, LOC103859307, LOC103831067, LOC103864325, LOC103851114, LOC103830622, LOC103866106, LOC103866795, LOC103842303, LOC103855818, LOC103834506, LOC103874166, LOC103833938, LOC103853240, LOC103858123, LOC103845826, LOC103845252,
LOC103839105, LOC103870585, LOC103848842, LOC103852944, LOC103856835, LOC103836707, LOC103845804, LOC103844391, LOC103864119, LOC103837370, LOC103827627, LOC103831863, LOC103868951, LOC103872038, LOC103846943, LOC103834611, LOC103844582, LOC103249142, LOC103872473, LOC103842904, LOC103834101, LOC103871034, LOC103847841, LOC103842211, LOC103859060,
LOC103866654, LOC103869749, LOC103847360, LOC103834005, LOC103845721, LOC103871618, LOC103854575, LOC103835899, LOC103857402, LOC103853245, LOC103859142, LOC103872195, LOC103858136, LOC103830142, LOC103855707, LOC103867056, LOC103866496, LOC103848914, LOC103850610, LOC103861248, LOC103867839, LOC103851562, LOC103873088, LOC103845727, LOC103867700,
LOC103849154, LOC103871797, LOC103856268, LOC103841606, LOC103841689, LOC103847286, LOC103867345, LOC103856054, LOC103832499, TRNAG-CCC, LOC103860950, LOC103846753, LOC103833451, LOC103843218, LOC103847366, LOC103836719, LOC103875430, LOC103834366, LOC103837904, LOC103835208, LOC103872142, LOC103851788, LOC103849151, LOC103835788, LOC103843355,
LOC103831830, LOC103859294, LOC103851867, LOC103843282, LOC103829196, LOC103831778, LOC103855704, LOC103842144, LOC103832069, LOC103866296, LOC103831688, LOC103830759, LOC103832887, LOC103835951, LOC103858068, LOC103869566, LOC103831223, TRNAH-GUG, LOC103843464, LOC103846109, LOC103858913, LOC103837169, LOC103830590, LOC103858900, LOC103871013,
LOC103853469, LOC103866930, LOC103865746, LOC103850741, LOC103870308, LOC103873865, LOC103829075, LOC103872617, LOC103861568, LOC103838881, LOC103850780, LOC103842846, LOC103844116, LOC103862009, LOC103861972, LOC103874327, LOC103837581, LOC103872434, LOC103841660, LOC103858533, LOC103842248, LOC103843684, LOC103858848, LOC103836138, LOC103854349,
LOC103872332, LOC103866774, LOC103870658, LOC103828577, LOC103870856, LOC103834517, LOC103833828, LOC103862482, LOC103856033, LOC103845980, LOC103869868, LOC103869699, LOC103858512, LOC103860907, LOC103834960, LOC103861245, LOC103837349, LOC103845554, LOC103840670, LOC103837378, LOC103873735, LOC103861928, LOC103867344, LOC103846403, LOC103839746,
LOC103850875, LOC103859286, LOC103859411, LOC103837738, LOC103832772, LOC103834209, LOC103841367, LOC103828964, LOC103867243, LOC103867058, LOC103832353, LOC103868816, LOC103856724, LOC103863082, LOC103836609, LOC103843593, LOC103861863, LOC103860312, LOC103844967, LOC103841125, LOC103843008, LOC103862621, LOC103831211, LOC103874756, LOC103856249,
LOC103845822, LOC103845981, LOC103840466, LOC103867547, LOC103867665, LOC103849341, LOC103838043, LOC103827885, LOC103866742, LOC103854862, LOC103858108, LOC103860157, LOC103855586, LOC103870712, LOC103873754, LOC103854213, LOC103866018, LOC103835923, LOC103873452, LOC103850804, LOC103830398, LOC103870046, LOC103864699, LOC103841740, LOC103837391,
LOC103867272, LOC103843869, LOC103847083, LOC103864952, LOC103831212, LOC103846080, LOC103842992, LOC103829546, LOC103849753, LOC103873205, LOC103837669, LOC103858682, LOC103845185, LOC103850105, LOC103856886, LOC103834039, LOC103834440, LOC103828051, LOC103827616, LOC103852725, LOC103870951, LOC103859155, LOC103865199, LOC103875109, LOC103868279
